Ribosome - Paraglaciecola psychrophila
KEGG pathway gps03010
Organism: Paraglaciecola psychrophila (Prokaryotes > Bacteria > other Gammaproteobacteria > Paraglaciecola)
The steps and any description are KEGG's general ones. This genome's genes are matched to them by orthology.
Class: Genetic Information Processing > Translation

Genes
C427_r13: 16S ribosomal RNA [K01977]
C427_r14: 16S ribosomal RNA [K01977]
C427_r15: 16S ribosomal RNA [K01977]
C427_r16: 16S ribosomal RNA [K01977]
C427_r17: 16S ribosomal RNA [K01977]
C427_r18: 16S ribosomal RNA [K01977]
C427_r07: 23S ribosomal RNA [K01980]
C427_r08: 23S ribosomal RNA [K01980]
C427_r09: 23S ribosomal RNA [K01980]
C427_r10: 23S ribosomal RNA [K01980]
C427_r11: 23S ribosomal RNA [K01980]
C427_r12: 23S ribosomal RNA [K01980]
C427_r01: 5S ribosomal RNA [K01985]
C427_r02: 5S ribosomal RNA [K01985]
C427_r03: 5S ribosomal RNA [K01985]
C427_r04: 5S ribosomal RNA [K01985]
C427_r05: 5S ribosomal RNA [K01985]
C427_r06: 5S ribosomal RNA [K01985]
C427_2533: 30S ribosomal protein S1 [K02945]
C427_4105: 30S ribosomal protein S2 [K02967]
rpsC (C427_5168): 30S ribosomal protein S3 [K02982]
rpsD (C427_4505): 30S ribosomal protein S4 [K02986]
rpsE (C427_4511): 30S ribosomal protein S5 [K02988]
rpsF (C427_4980): 30S ribosomal protein S6 [K02990]
C427_4852: 30S ribosomal protein S7 [K02992]
rpsH (C427_4514): 30S ribosomal protein S8 [K02994]
C427_4574: 30S ribosomal protein S9 [K02996]
rpsJ (C427_5175): 30S ribosomal protein S10 [K02946]
C427_4506: 30S ribosomal protein S11 [K02948]
rpsL (C427_4853): 30S ribosomal protein S12 [K02950]
rpsM (C427_4507): 30S ribosomal protein S13 [K02952]
C427_4515: 30S ribosomal protein S14 [K02954]
rpsO (C427_3356): 30S ribosomal protein S15 [K02956]
rpsP (C427_2199): 30S ribosomal protein S16 [K02959]
C427_5165: 30S ribosomal protein S17 [K02961]
rpsR (C427_4979): 30S ribosomal protein S18 [K02963]
C427_5170: 30S ribosomal protein S19 [K02965]
C427_1672: 30S ribosomal subunit protein S20 [K02968]
rpsU (C427_1006): 30S ribosomal protein S21 [K02970]
C427_4858: 50S ribosomal protein L1 [K02863]
rplB (C427_5171): 50S ribosomal protein L2 [K02886]
rplC (C427_5174): 50S ribosomal protein L3 [K02906]
rplD (C427_5173): 50S ribosomal protein L4 [K02926]
rplE (C427_4516): 50S ribosomal protein L5 [K02931]
rplF (C427_4513): 50S ribosomal protein L6 [K02933]
rplI (C427_4978): 50S ribosomal protein L9 [K02939]
C427_4857: 50S ribosomal protein L10 [K02864]
rplK (C427_4859): 50S ribosomal protein L11 [K02867]
rplL (C427_4856): 50S ribosomal protein L7/L12 [K02935]
rplM (C427_4575): 50S ribosomal protein L13 [K02871]
C427_4518: 50S ribosomal protein L14 [K02874]
rplO (C427_4509): 50S ribosomal protein L15 [K02876]
rplP (C427_5167): 50S ribosomal protein L16 [K02878]
C427_4503: 50S ribosomal protein L17 [K02879]
rplR (C427_4512): 50S ribosomal protein L18 [K02881]
C427_2202: 50S ribosomal protein L19 [K02884]
rplT (C427_2448): 50S ribosomal protein L20 [K02887]
C427_4969: 50S ribosomal protein L21 [K02888]
rplV (C427_5169): 50S ribosomal protein L22 [K02890]
rplW (C427_5172): 50S ribosomal protein L23 [K02892]
C427_4517: 50S ribosomal protein L24 [K02895]
C427_3252: 50S ribosomal protein L25/general stress protein Ctc [K02897]
rpmA (C427_4968): 50S ribosomal protein L27 [K02899]
C427_0061: 50S ribosomal protein L28 [K02902]
C427_5166: 50S ribosomal protein L29 [K02904]
rpmD (C427_4510): 50S ribosomal protein L30 [K02907]
C427_0231: 50S ribosomal protein L31 [K02909]
C427_2802: 50S ribosomal protein L32 [K02911]
rpmG (C427_0062): 50S ribosomal protein L33 [K02913]
C427_5635: 50S ribosomal protein L34 [K02914]
rpmI (C427_2447): 50S ribosomal protein L35 [K02916]
